Organism: Nakamurella aerolata. Proteins placed by automatic annotation (unreviewed entries).

Sub-pathway: UDP-alpha-D-glucuronate from UDP-alpha-D-glucose
Step 1 of 1: UDP-glucose 6-dehydrogenase (EC 1.1.1.22). Genes: HKD39_15305 (A0A849AF06)
  UDP-alpha-D-glucose + 2 NAD(+) + H2O = UDP-alpha-D-glucuronate + 2 NADH + 3 H(+) [RHEA:23596]

Pathway: UDP-alpha-D-glucuronate biosynthesis (nucleotide-sugar biosynthesis) in Nakamurella aerolata.
